# Pentose and glucuronate interconversions - Agrobacterium radiobacter
KEGG pathway arai00040
Organism: Agrobacterium radiobacter (Prokaryotes > Bacteria > Alphaproteobacteria > Agrobacterium)
The steps and any description are KEGG's general ones. This genome's genes are matched to them by orthology.
Only part of this genome's gene assignments is listed here.
Class: Metabolism > Carbohydrate metabolism

## Reactions
D-Xylulose <=> D-Xylulose 5-phosphate. ATP + D-Xylulose <=> ADP + D-Xylulose 5-phosphate (R01639, EC 2.7.1.17). Catalysed by xylulokinase: xylB (ACN9MK_15555).
L-Xylulose <=> L-Lyxose (R01906, EC 5.3.1.-). Catalysed by L-rhamnose isomerase / sugar isomerase: rhaI (ACN9MK_21330).
D-Xylose <=> D-Xylulose (R01432, EC 5.3.1.5). Catalysed by xylose isomerase: xylA (ACN9MK_15550).
2-Dehydro-3-deoxy-D-gluconate <=> (4S)-4,6-Dihydroxy-2,5-dioxohexanoate. 2-Dehydro-3-deoxy-D-gluconate + NAD+ <=> (4S)-4,6-Dihydroxy-2,5-dioxohexanoate + NADH + H+ (R01542, EC 1.1.1.127). Catalysed by 2-dehydro-3-deoxy-D-gluconate 5-dehydrogenase: kduD (ACN9MK_23165).
